Organism: Pleurocapsa PCC 7327, genome GCF_000317025.1 (Cyanobacteriota); 5 of 8 orthologous groups of one pathway present.

- PdxB, 4-phosphoerythronate dehydrogenase (COG1052; EC 1.1.1.290): PLE7327_RS13860 (WP_015144436.1, 333 aa)
- dxs, Deoxyxylulose-5-phosphate synthase (COG1154; EC 2.2.1.7): PLE7327_RS20520 (WP_015145684.1, 636 aa)
- pdxA, 4-hydroxy-L-threonine phosphate dehydrogenase PdxA (COG1995; EC 1.1.1.262): PLE7327_RS13550 (WP_015144378.1, 361 aa)
- pdxJ, Pyridoxine 5'-phosphate synthase PdxJ (COG0854; EC 2.6.99.2): PLE7327_RS03010 (WP_015142386.1, 240 aa)
- pdxH, Pyridoxine/pyridoxamine 5'-phosphate oxidase (COG0259; EC 1.4.3.5): PLE7327_RS14850 (WP_015144628.1, 212 aa), PLE7327_RS15425 (WP_015144738.1, 215 aa)
Not found in this genome: pdxK (COG2240), SNZ1 (COG0214), SNZ2 (COG0311)

Pathway or system: Pyridoxal phosphate biosynthesis.
